GDP-L-fucose biosynthesis via de novo pathway in Oryza punctata

Class: Nucleotide-sugar biosynthesis. Proteins placed by automatic annotation (unreviewed entries).

Sub-pathway: GDP-L-fucose from GDP-alpha-D-mannose
Step 2 of 2: GDP-L-fucose synthase (EC 1.1.1.271). Genes: OPUNC06G20900 (A0A0E0LE51)
  GDP-beta-L-fucose + NADP(+) = GDP-4-dehydro-alpha-D-rhamnose + NADPH + H(+) [RHEA:18885]

Not placed at a step:
Other members. Genes: OPUNC06G20890 (A0A0E0LE50)
